Gut microbiome atlas model msp_0780: Sulfur metabolism
Organism: unclassified Lachnoclostridium (metagenomic species pangenome msp_0780)
4 reactions.
The model file names no subsystems; reactions are grouped by the subsystem or pathway that their identifiers have in BiGG, VMH, KEGG or MetaCyc, so a group may be only a fragment of its pathway.

1. 3'-Phospho-5'-adenylyl sulfate 3'(2')-phosphohydrolase, EC 3.1.3.7
   H2O + 3-phosphoadenylylsulfate → Phosphate + H+ + APS  (cytosol)

2. Sulfite:oxygen oxidoreductase, EC 1.8.3.1
   H2O + O2 + Sulfite → H2O2 + Sulfate + H+  (cytosol)

3. hydrogen-sulfide:NADP+ oxidoreductase, EC 1.8.1.2, 1.8.2.2
   3 NADPH + 4 H+ + Sulfite → 3 H2O + 3 NADP + H2S  (cytosol)

4. thiosulfate:cyanide sulfurtranserase, EC 2.8.1.1
   Sulfite + Thiocyanate → HCN + H2S2O3  (cytosol)